One subsystem of EMBL GEMs Mycobacterium terrae CIP 104321, a genome-scale metabolic model of Mycobacterium terrae CIP 104321: 23 reactions and 31 genes.
The model file names no subsystems; reactions are grouped by the subsystem or pathway that their identifiers have in BiGG, VMH, KEGG or MetaCyc, so a group may be only a fragment of its pathway.

reaction | equation | compartment | EC | gene rule | PMID
Alcohol dehydrogenase (ethanol, NADP) | Ethanol + NADP+ <=> Acetaldehyde + H+ + NADPH | cytosol | 1.1.1.1, 1.1.1.184, 1.1.1.2 | WP_085259906.1 or WP_085260574.1 | -
Enolase | D-Glycerate 2-phosphate <=> H2O + Phosphoenolpyruvate | cytosol | 4.2.1.11 | WP_085262506.1 | -
Pyruvate kinase | ADP + H+ + Phosphoenolpyruvate => ATP + Pyruvate | cytosol | 2.7.1.40 | WP_085259309.1 | -
L-lactate dehydrogenase | L-Lactate + NAD+ <=> H+ + NADH + Pyruvate | cytosol | 1.1.1.27 | WP_085261799.1 | -
Pyruvate dehydrogenase | CoA + NAD+ + Pyruvate => Acetyl-CoA + CO2 + NADH | cytosol | 2.3.1.12 | WP_085260818.1 and WP_085261050.1 and WP_085261083.1 | -
Phosphoenolpyruvate synthase | ATP + H2O + Pyruvate => AMP + 2 H+ + Phosphoenolpyruvate + Phosphate | cytosol | 2.7.9.2 | WP_085262337.1 | -
Glucose 6 phosphate isomerase | Beta D glucose 6 phosphate <=> D-Fructose 6-phosphate | cytosol | 5.3.1.9 | - | -
Phosphofructokinase | ATP + D-Fructose 6-phosphate => ADP + D-Fructose 1,6-bisphosphate + H+ | cytosol | 2.7.1.11 | WP_085259800.1 | -
Fructose-bisphosphate aldolase | D-Fructose 1,6-bisphosphate <=> Dihydroxyacetone phosphate + Glyceraldehyde 3-phosphate | cytosol | 4.1.2.13 | WP_085260736.1 | -
Triose-phosphate isomerase | Dihydroxyacetone phosphate <=> Glyceraldehyde 3-phosphate | cytosol | 5.3.1.1 | WP_085259552.1 | -
Glyceraldehyde-3-phosphate dehydrogenase | Glyceraldehyde 3-phosphate + NAD+ + Phosphate <=> 3-Phospho-D-glyceroyl phosphate + H+ + NADH | cytosol | 1.2.1.59 | WP_085259554.1 | -
Phosphoglycerate kinase | 3-Phospho-D-glycerate + ATP <=> 3-Phospho-D-glyceroyl phosphate + ADP | cytosol | 2.7.2.3 | WP_085259553.1 | -
Fructose-bisphosphatase | D-Fructose 1,6-bisphosphate + H2O => D-Fructose 6-phosphate + Phosphate | cytosol | 3.1.3.11 | WP_085262014.1 or WP_085262638.1 | -
Glucose-6-phosphate isomerase | D-Glucose 6-phosphate <=> D-Fructose 6-phosphate | cytosol | 5.3.1.9 | WP_085262606.1 | -
Glycine-cleavage complex | NAD+ + Dihydrolipolprotein => H+ + NADH + Lipoylprotein | cytosol | 1.8.1.4 | WP_085259887.1 and WP_085262312.1 | -
Hexokinase (D-glucose:ATP) | ATP + D-Glucose => ADP + D-Glucose 6-phosphate + H+ | cytosol | 2.7.1.2 | WP_085259009.1 | -
PEPCK re | GTP + Oxaloacetate => CO2 + GDP + Phosphoenolpyruvate | cytosol | 4.1.1.32 | WP_085260587.1 | -
Phosphoglycerate mutase | D-Glycerate 2-phosphate <=> 3-Phospho-D-glycerate | cytosol | 5.4.2.12 | WP_085259993.1 or WP_085260919.1 or WP_085261075.1 or WP_085262072.1 or WP_085262704.1 | -
1,4-alpha-glucan branching enzyme (glycogen -> bglycogen) | Glycogen => Branching glycogen | cytosol | 2.4.1.18 | WP_085260402.1 | -
Glycogen debranching enzyme (bglycogen -> glycogen) | Branching glycogen => Glycogen | cytosol | 2.4.1.18 | WP_085259276.1 or WP_085261836.1 | -
Glycogen phosphorylase | Glycogen + Phosphate => D-Glucose 1-phosphate | cytosol | - | WP_085260385.1 or WP_085260402.1 | -
Glucose-1-phosphate adenylyltransferase | ATP + D-Glucose 1-phosphate + H+ => ADPglucose + Diphosphate | cytosol | 2.7.7.27 | WP_085262375.1 | -
Glycogen synthase (ADPGlc) | ADPglucose => ADP + Glycogen + H+ | cytosol | 2.4.1.21 | - | -

Genes: WP_085259906.1, WP_085260574.1, WP_085262506.1, WP_085260736.1, WP_085262014.1, WP_085262638.1, WP_085259554.1, WP_085259887.1, WP_085262312.1, WP_085260402.1, WP_085260385.1, WP_085259276.1, WP_085261836.1, WP_085262375.1, WP_085259009.1, WP_085261799.1, WP_085260818.1, WP_085261050.1, WP_085261083.1, WP_085260587.1, WP_085259800.1, WP_085262606.1, WP_085259553.1, WP_085259993.1, WP_085260919.1, WP_085261075.1, WP_085262072.1, WP_085262704.1, WP_085262337.1, WP_085259309.1, WP_085259552.1

Subsystem: Glycolysis / Gluconeogenesis